MapMan bin: Multi-process regulation > calcium-dependent signalling > SnRK2-interacting calcium sensor activities > SCS-clade calcium sensor
Species: Zostera marina
Database: MapMan bin assignment (PLAZA 5.0)
Identifier: 27.7.3.1
Parent bin: Multi-process regulation > calcium-dependent signalling > SnRK2-interacting calcium sensor activities

Genes assigned to this bin (1):
- Zosma04g23040
